Organism: Mus musculus (translated from human by orthology)
Evidence: text mining, prediction, high-throughput screens or automatic expansion of pathway diagrams; not curated as such by hand

Text-mined or predicted regulation:
Transcription factors without a cited paper, each regulates transcription of [this gene product]: Cebpa, Ets1, Fos [PAZAR, DoRothEA confidence D]; E2f4 [ARACNe-GTEx, PAZAR, DoRothEA confidence D]

Target: Chchd1
Identifier: Q9CQA6
Protein name: Small ribosomal subunit protein mS37